One subsystem of EMBL GEMs Dyadobacter crusticola DSM 16708, a genome-scale metabolic model of Dyadobacter crusticola DSM 16708: 46 reactions and 27 genes.
The model file names no subsystems; reactions are grouped by the subsystem or pathway that their identifiers have in BiGG, VMH, KEGG or MetaCyc, so a group may be only a fragment of its pathway.

1. Acetyl-CoA acyltransferase (hexadecanoyl-CoA), (r)
   3-Oxooctadecanoyl-CoA + CoA <=> Acetyl-CoA + Palmitoyl-CoA (n-C16:0CoA)  (cytosol)
   Genes: WP_031526607.1

2. Acetyl-CoA C-acetyltransferase, EC 2.3.1.9
   2 Acetyl-CoA <=> Acetoacetyl-CoA + CoA  (cytosol)
   Genes: WP_031526607.1

3. 3-hydroxyacyl-CoA dehydrogenase (acetoacetyl-CoA), EC 1.1.1.35
   Acetoacetyl-CoA + H+ + NADH <=> (S)-3-Hydroxybutanoyl-CoA + NAD+  (cytosol)
   Genes: WP_031529154.1

4. 3-hydroxyacyl-CoA dehydrogenase (acetoacetyl-CoA), EC 1.1.1.35
   (S)-3-Hydroxybutanoyl-CoA + NAD+ => Acetoacetyl-CoA + H+ + NADH  (cytosol)
   Genes: WP_031526259.1

5. 3-ketoacyl-CoA thiolase, EC 2.3.1.9
   Acetoacetyl-CoA + CoA => 2 Acetyl-CoA  (cytosol)
   Genes: WP_031526607.1

6. Acetyl-CoA C-acyltransferase (butanoyl-CoA) (r), EC 2.3.1.9
   Acetyl-CoA + Butanoyl-CoA <=> 3-Oxohexanoyl-CoA + CoA  (cytosol)
   Genes: WP_031526607.1 or WP_031528523.1

7. 3-hydroxyacyl-CoA dehydrogenase (3-oxohexanoyl-CoA), EC 1.1.1.35
   3-Oxohexanoyl-CoA + H+ + NADH <=> (S)-3-Hydroxyhexanoyl-CoA + NAD+  (cytosol)
   Genes: WP_031528497.1 or WP_031529154.1

8. 3-hydroxyacyl-CoA dehydratase (3-hydroxyhexanoyl-CoA), EC 4.2.1.74
   (S)-3-Hydroxyhexanoyl-CoA <=> H2O + Trans-Hex-2-enoyl-CoA  (cytosol)
   Genes: WP_031528670.1

9. Acyl-CoA dehydrogenase (hexanoyl-CoA), EC 1.3.99.3
   FAD + Hexanoyl-CoA (n-C6:0CoA) <=> FADH2 + Trans-Hex-2-enoyl-CoA  (cytosol)
   Genes: WP_031525474.1

10. 3-hydroxyacyl-CoA dehydrogenase (3-oxohexanoyl-CoA), EC 1.1.1.35
   (S)-3-Hydroxyhexanoyl-CoA + NAD+ => 3-Oxohexanoyl-CoA + H+ + NADH  (cytosol)
   Genes: WP_031526259.1

11. Acetyl-CoA C-acyltransferase (hexanoyl-CoA) (r), EC 2.3.1.9
   Acetyl-CoA + Hexanoyl-CoA (n-C6:0CoA) <=> 3-Oxooctanoyl-CoA + CoA  (cytosol)
   Genes: WP_031526607.1 or WP_031528523.1

12. 3-hydroxyacyl-CoA dehydrogenase (3-oxooctanoyl-CoA), EC 1.1.1.35
   3-Oxooctanoyl-CoA + H+ + NADH <=> (S)-3-Hydroxyoctanoyl-CoA + NAD+  (cytosol)
   Genes: WP_031528497.1 or WP_031529154.1

13. 3-hydroxyacyl-CoA dehydratase (3-hydroxyoctanoyl-CoA), EC 4.2.1.74
   (S)-3-Hydroxyoctanoyl-CoA <=> H2O + Trans-Oct-2-enoyl-CoA  (cytosol)
   Genes: WP_031528670.1

14. Acyl-CoA dehydrogenase (octanoyl-CoA), EC 1.3.99.3
   FAD + Octanoyl-CoA (n-C8:0CoA) <=> FADH2 + Trans-Oct-2-enoyl-CoA  (cytosol)
   Genes: WP_031525474.1

15. 3-hydroxyacyl-CoA dehydrogenase (3-oxooctanoyl-CoA), EC 1.1.1.35
   (S)-3-Hydroxyoctanoyl-CoA + NAD+ => 3-Oxooctanoyl-CoA + H+ + NADH  (cytosol)
   Genes: WP_031526259.1

16. Acetyl-CoA C-acyltransferase (octanoyl-CoA) (r), EC 2.3.1.9
   Acetyl-CoA + Octanoyl-CoA (n-C8:0CoA) <=> 3-Oxodecanoyl-CoA + CoA  (cytosol)
   Genes: WP_031526607.1 or WP_031528523.1

17. 3-hydroxyacyl-CoA dehydrogenase (3-oxodecanoyl-CoA), EC 1.1.1.35
   3-Oxodecanoyl-CoA + H+ + NADH <=> (S)-3-Hydroxydecanoyl-CoA + NAD+  (cytosol)
   Genes: WP_031528497.1 or WP_031529154.1

18. 3-hydroxyacyl-CoA dehydratase (3-hydroxydecanoyl-CoA), EC 4.2.1.74
   (S)-3-Hydroxydecanoyl-CoA <=> Trans-Dec-2-enoyl-CoA + H2O  (cytosol)
   Genes: WP_031528670.1

19. Acyl-CoA dehydrogenase (decanoyl-CoA), EC 1.3.99.3
   Decanoyl-CoA (n-C10:0CoA) + FAD <=> Trans-Dec-2-enoyl-CoA + FADH2  (cytosol)
   Genes: WP_031525474.1

20. 3-hydroxyacyl-CoA dehydrogenase (3-oxodecanoyl-CoA), EC 1.1.1.35
   (S)-3-Hydroxydecanoyl-CoA + NAD+ => 3-Oxodecanoyl-CoA + H+ + NADH  (cytosol)
   Genes: WP_031526259.1

21. Acetyl-CoA C-acyltransferase (dodecanoyl-CoA) (r), EC 2.3.1.9
   Acetyl-CoA + Dodecanoyl-CoA (n-C12:0CoA) <=> 3-Oxotetradecanoyl-CoA + CoA  (cytosol)
   Genes: WP_031526607.1

22. 3-hydroxyacyl-CoA dehydrogenase (3-oxotetradecanoyl-CoA), EC 1.1.1.35
   3-Oxotetradecanoyl-CoA + H+ + NADH <=> (S)-3-Hydroxytetradecanoyl-CoA + NAD+  (cytosol)
   Genes: WP_031528497.1 or WP_031529154.1

23. 3-hydroxyacyl-CoA dehydratase (3-hydroxytetradecanoyl-CoA), EC 4.2.1.74
   (S)-3-Hydroxytetradecanoyl-CoA <=> H2O + Trans-Tetradec-2-enoyl-CoA  (cytosol)
   Genes: WP_031528670.1

24. Acyl-CoA dehydrogenase (tetradecanoyl-CoA), EC 1.3.99.3
   FAD + Tetradecanoyl-CoA (n-C14:0CoA) <=> FADH2 + Trans-Tetradec-2-enoyl-CoA  (cytosol)
   Genes: WP_031525474.1

25. 3-cis-2-trans-enoyl-CoA isomerase, EC 5.3.3.8
   Tetradecenoyl-CoA (n-C14:1CoA) <=> Trans-Tetradec-2-enoyl-CoA  (cytosol)

26. 3-hydroxyacyl-CoA dehydrogenase (3-oxotetradecanoyl-CoA), EC 1.1.1.35
   (S)-3-Hydroxytetradecanoyl-CoA + NAD+ => 3-Oxotetradecanoyl-CoA + H+ + NADH  (cytosol)
   Genes: WP_031526259.1

27. Acetyl-CoA C-acyltransferase (tetradecanoyl-CoA) (r), EC 2.3.1.9
   Acetyl-CoA + Tetradecanoyl-CoA (n-C14:0CoA) <=> 3-Oxohexadecanoyl-CoA + CoA  (cytosol)
   Genes: WP_031526607.1 or WP_031528523.1

28. 3-hydroxyacyl-CoA dehydrogenase (3-oxohexadecanoyl-CoA), EC 1.1.1.35
   3-Oxohexadecanoyl-CoA + H+ + NADH <=> (S)-3-Hydroxyhexadecanoyl-CoA + NAD+  (cytosol)
   Genes: WP_031528497.1 or WP_031529154.1

29. 3-hydroxyacyl-CoA dehydratase (3-hydroxyhexadecanoyl-CoA), EC 4.2.1.74
   (S)-3-Hydroxyhexadecanoyl-CoA <=> H2O + Trans-Hexadec-2-enoyl-CoA  (cytosol)
   Genes: WP_031528670.1

30. Acyl-CoA dehydrogenase (hexadecanoyl-CoA), EC 1.3.99.3
   FAD + Palmitoyl-CoA (n-C16:0CoA) <=> FADH2 + Trans-Hexadec-2-enoyl-CoA  (cytosol)
   Genes: WP_031525474.1

31. 3-hydroxyacyl-CoA dehydrogenase (3-oxohexadecanoyl-CoA), EC 1.1.1.35
   (S)-3-Hydroxyhexadecanoyl-CoA + NAD+ => 3-Oxohexadecanoyl-CoA + H+ + NADH  (cytosol)
   Genes: WP_031526259.1

32. Acetyl-CoA carboxylase, EC 6.4.1.2
   Acetyl-CoA + ATP + Bicarbonate => ADP + H+ + Malonyl-CoA + Phosphate  (cytosol)
   Genes: (WP_031530462.1 and WP_031530482.1) or (WP_031528351.1 and WP_031528865.1 and WP_031528866.1 and WP_031529169.1)

33. Malonyl-CoA-ACP transacylase, EC 2.3.1.86
   Acyl carrier protein + Malonyl-CoA <=> CoA + Malonyl-[acyl-carrier protein]  (cytosol)
   Genes: WP_031529747.1 or (WP_015813362.1 and WP_031529747.1)

34. Beta-ketoacyl-ACP synthase, EC 2.3.1.86
   Acetyl-ACP + H+ + Malonyl-[acyl-carrier protein] => Acyl carrier protein + Acetoacetyl-ACP + CO2  (cytosol)
   Genes: WP_031527627.1 or WP_031528863.1 or WP_031529465.1 or WP_031529729.1 or WP_031530103.1 or WP_031530111.1 or (WP_031529465.1 and WP_031529729.1)

35. Acetyl-CoA ACP transacylase, EC 2.3.1.86
   Acyl carrier protein + Acetyl-CoA <=> Acetyl-ACP + CoA  (cytosol)
   Genes: WP_031525621.1 or WP_031528863.1 or WP_031529465.1 or WP_031529729.1 or WP_031530103.1 or WP_031530111.1 or (WP_015813362.1 and WP_031525621.1)

36. Beta-ketoacyl-ACP synthase (2), EC 2.3.1.180
   Acetyl-CoA + H+ + Malonyl-[acyl-carrier protein] => Acetoacetyl-ACP + CO2 + CoA  (cytosol)
   Genes: WP_031525621.1 or WP_031527621.1 or WP_031528863.1 or WP_031529465.1 or WP_031529729.1 or WP_031530111.1 or (WP_031529465.1 and WP_031529729.1)

37. 3-hydroxy-myristoyl-ACP synthesis
   Dodecanoyl-ACP (n-C12:0ACP) + 2 H+ + Malonyl-[acyl-carrier protein] + NADPH => (R)-3-Hydroxytetradecanoyl-[acyl-carrier protein] + Acyl carrier protein + CO2 + NADP+  (cytosol)
   Genes: (WP_031528783.1 and WP_031529465.1) or (WP_031528783.1 and WP_031530103.1) or (WP_031526721.1 and WP_031529465.1 and WP_031529729.1) or (WP_031526973.1 and WP_031529465.1 and WP_031529729.1) or (WP_031529465.1 and WP_031529729.1 and WP_031530278.1)

38. Malonyl-ACP decarboxylase, EC 4.1.1.87
   H+ + Malonyl-[acyl-carrier protein] => Acetyl-ACP + CO2  (cytosol)
   Genes: WP_031528863.1 or WP_031529465.1 or WP_031529729.1 or WP_031530103.1 or WP_031530111.1

39. Acyl-CoA dehydrogenase (butanoyl-CoA), EC 1.3.99.3
   Butanoyl-CoA + FAD <=> Crotonoyl-CoA + FADH2  (cytosol)
   Genes: WP_031525474.1

40. Acyl-CoA dehydrogenase (octadecanoyl-CoA)
   FAD + Stearoyl-CoA (n-C18:0CoA) <=> FADH2 + Trans-Octadec-2-enoyl-CoA  (cytosol)
   Genes: WP_031525474.1

41. 3-cis-2-trans-enoyl-CoA isomerase, EC 5.3.3.8
   Octadecenoyl-CoA (n-C18:1CoA) <=> Trans-Octadec-2-enoyl-CoA  (cytosol)

42. 3-hydroxyacyl-CoA dehydratase (3-hydroxyoctadecanoyl-CoA), EC 4.2.1.134
   (S)-3-Hydroxyoctadecanoyl-CoA <=> H2O + Trans-Octadec-2-enoyl-CoA  (cytosol)

43. 3-hydroxyacyl-CoA dehydrogenase (3-oxooctadecanoyl-CoA), peroxisomal, EC 1.1.1.35
   3-Oxooctadecanoyl-CoA + H+ + NADH <=> (S)-3-Hydroxyoctadecanoyl-CoA + NAD+  (cytosol)
   Genes: WP_031529154.1

44. Acetyl-CoA C-acyltransferase (decanoyl-CoA) (r), EC 2.3.1.9
   3-Oxododecanoyl-CoA + CoA => Acetyl-CoA + Decanoyl-CoA (n-C10:0CoA)  (cytosol)
   Genes: WP_031526607.1

45. 3-hydroxyacyl-CoA dehydrogenase (3-oxododecanoyl-CoA), EC 1.1.1.35
   3-Oxododecanoyl-CoA + H+ + NADH <=> (S)-3-Hydroxydodecanoyl-CoA + NAD+  (cytosol)
   Genes: WP_031528497.1 or WP_031529154.1

46. 3-hydroxyacyl-CoA dehydrogenase (3-oxododecanoyl-CoA), EC 1.1.1.35
   (S)-3-Hydroxydodecanoyl-CoA + NAD+ => 3-Oxododecanoyl-CoA + H+ + NADH  (cytosol)
   Genes: WP_031526259.1

Subsystem: Membrane Lipid Metabolism